Bile acid biosynthesis in Grus americana

Class: Lipid metabolism. Proteins placed by automatic annotation (unreviewed entries).

Other members. Genes: Cyp7a1 (GRUAME_R02473, A0A850TTK3)
